Threonine and Lysine Metabolism in Candidimonas bauzanensis CGMCC 1 10190
Subsystem of EMBL GEMs Candidimonas bauzanensis CGMCC 1 10190, a genome-scale metabolic model of Candidimonas bauzanensis CGMCC 1 10190. It holds 13 reactions and 19 genes.
The model file names no subsystems; reactions are grouped by the subsystem or pathway that their identifiers have in BiGG, VMH, KEGG or MetaCyc, so a group may be only a fragment of its pathway.

reaction | equation | compartment | EC | gene rule | PMID
Aspartate-semialdehyde dehydrogenase | L-Aspartate 4-semialdehyde + NADP+ + Phosphate <=> 4-Phospho-L-aspartate + H+ + NADPH | cytosol | 1.2.1.11 | WP_073100981.1 | -
Aspartate kinase | L-Aspartate + ATP <=> 4-Phospho-L-aspartate + ADP | cytosol | 2.7.2.4 | WP_073107283.1 | -
L-allo-threonine dehydrogenase | L-Allo-threonine + NADP+ <=> L-2-Amino-3-oxobutanoate + H+ + NADPH | cytosol | 1.1.1.381 | WP_073102065.1 or WP_073102722.1 | -
Dihydrodipicolinate synthase | L-Aspartate 4-semialdehyde + Pyruvate => 2,3-Dihydrodipicolinate + H+ + 2 H2O | cytosol | - | WP_073101974.1 or WP_073106486.1 or WP_073107137.1 | -
Dihydrodipicolinate reductase (NADPH) | 2,3-Dihydrodipicolinate + H+ + NADPH => NADP+ + 2,3,4,5-Tetrahydrodipicolinate | cytosol | 1.3.1.26 | WP_073105680.1 | -
Tetrahydrodipicolinate succinylase | H2O + Succinyl-CoA + 2,3,4,5-Tetrahydrodipicolinate => CoA + N-Succinyl-2-L-amino-6-oxoheptanedioate | cytosol | 2.3.1.117 | WP_073104121.1 or WP_073106086.1 | -
Succinyldiaminopimelate transaminase | 2-Oxoglutarate + N-Succinyl-LL-2,6-diaminoheptanedioate <=> L-Glutamate + N-Succinyl-2-L-amino-6-oxoheptanedioate | cytosol | 2.6.1.17 | WP_073102981.1 or WP_073104122.1 | -
Homoserine kinase | ATP + L-Homoserine => ADP + H+ + O-Phospho-L-homoserine | cytosol | 2.7.1.39 | WP_073101044.1 | -
Threonine synthase | H2O + O-Phospho-L-homoserine => Phosphate + L-Threonine | cytosol | 4.2.3.1 | WP_073108426.1 | -
Succinyl-diaminopimelate desuccinylase | H2O + N-Succinyl-LL-2,6-diaminoheptanedioate => LL-2,6-Diaminoheptanedioate + Succinate | cytosol | 3.5.1.18 | WP_073104120.1 | -
Diaminopimelate epimerase | LL-2,6-Diaminoheptanedioate <=> Meso-2,6-Diaminoheptanedioate | cytosol | 5.1.1.7 | WP_073102438.1 | -
Diaminopimelate decarboxylase | Meso-2,6-Diaminoheptanedioate + H+ => CO2 + L-Lysine | cytosol | 4.1.1.20 | WP_073104475.1 or WP_084135613.1 | -
Lysine decarboxylase | H+ + L-Lysine => 1,5-Diaminopentane + CO2 | cytosol | 4.1.1.18 | WP_073101748.1 | -

Genes: WP_073100981.1, WP_073107283.1, WP_073102065.1, WP_073102722.1, WP_073104475.1, WP_084135613.1, WP_073102438.1, WP_073105680.1, WP_073101974.1, WP_073106486.1, WP_073107137.1, WP_073101044.1, WP_073101748.1, WP_073104120.1, WP_073102981.1, WP_073104122.1, WP_073104121.1, WP_073106086.1, WP_073108426.1